L-proline degradation into L-glutamate in Candidatus Chryseobacterium massiliense

Class: Amino-acid degradation. Proteins placed by automatic annotation (unreviewed entries).

Sub-pathway: L-glutamate from L-proline
Step 2 of 2: L-glutamate gamma-semialdehyde dehydrogenase (EC 1.2.1.88). Genes: pruA (DRF68_02265, A0A3D9BGF3)
  L-glutamate 5-semialdehyde + NAD(+) + H2O = L-glutamate + NADH + 2 H(+) [RHEA:30235]
